Mureine biosynthesis in Saccharolobus solfataricus P2

Genome GCF_000007005.1 (Crenarchaeota); 2 of 11 orthologous groups present.

- Rfe, UDP-N-acetylmuramyl pentapeptide phosphotransferase/UDP-N-acetylglucosamine-1-phosphate transferase (COG0472; EC 2.7.8.13): SSO_RS00305 (WP_009988861.1, 322 aa)
  UDP-N-acetyl-alpha-D-muramoyl-L-alanyl-gamma-D-glutamyl-L-lysyl-D-alanyl-D-alanine + di-trans,octa-cis-undecaprenyl phosphate = Mur2Ac(oyl-L-Ala-gamma-D-Glu-L-Lys-D-Ala-D-Ala)-di-trans,octa-cis-undecaprenyl diphosphate + UMP
- MurG, UDP-N-acetylglucosamine:LPS N-acetylglucosamine transferase (COG0707; EC 2.4.1.227): SSO_RS12080 (WP_010923889.1, 318 aa)
  Mur2Ac(oyl-L-Ala-gamma-D-Glu-L-Lys-D-Ala-D-Ala)-di-trans,octa-cis-undecaprenyl diphosphate + UDP-N-acetyl-alpha-D-glucosamine = beta-D-GlcNAc-(1->4)-Mur2Ac(oyl-L-Ala-gamma-D-Glu-L-Lys-D-Ala-D-Ala)-di-trans,octa-cis-undecaprenyl diphosphate + UDP + H(+)
Not found in this genome: MurA (COG0766), MurB (COG0812), MurC (COG0773), MurD (COG0771), MurE (COG0769), MurF (COG0770), MurI (COG0796), DdlA (COG1181), Alr (COG0787)
